# Glycolysis / Gluconeogenesis - Parabacteroides faecis
KEGG pathway pfai00010
Organism: Parabacteroides faecis (Prokaryotes > Bacteria > Bacteroidota > Parabacteroides)
Genes are placed on KEGG's reference pathway by orthology. The organism may not use every step.
Class: Metabolism > Carbohydrate metabolism

Glycolysis is the process of converting glucose into pyruvate and generating small amounts of ATP (energy) and NADH (reducing power). It is a central pathway that produces important precursor metabolites: six-carbon compounds of glucose-6P and fructose-6P and three-carbon compounds of glycerone-P, glyceraldehyde-3P, glycerate-3P, phosphoenolpyruvate, and pyruvate. Acetyl-CoA, another important precursor metabolite, is produced by oxidative decarboxylation of pyruvate. When the enzyme genes of this pathway are examined in completely sequenced genomes, the reaction steps of three-carbon compounds from glycerone-P to pyruvate form a conserved core module, which is found in almost all organisms and which sometimes contains operon structures in bacterial genomes. Gluconeogenesis is a synthesis pathway of glucose from noncarbohydrate precursors. It is essentially a reversal of glycolysis with minor variations of alternative paths.

Glycolysis (Embden-Meyerhof pathway), glucose => pyruvate (module M00001, complete in this genome)
1. alpha-D-Glucose => alpha-D-Glucose 6-phosphate. ATP + alpha-D-Glucose <=> ADP + alpha-D-Glucose 6-phosphate (R01786, EC 2.7.1.1, 2.7.1.2). Catalysed by hexokinase: NXY11_23470; glucokinase: NXY11_16385, NXY11_02425.
2. alpha-D-Glucose 6-phosphate <=> D-Fructose 6-phosphate (R13199, EC 5.3.1.9). Catalysed by glucose-6-phosphate isomerase: NXY11_02520; glucose-6-phosphate isomerase, archaeal: NXY11_02430, NXY11_02420.
3. D-Fructose 6-phosphate => D-Fructose 1,6-bisphosphate. ATP + D-Fructose 6-phosphate <=> ADP + D-Fructose 1,6-bisphosphate (R00756, EC 2.7.1.11). Catalysed by 6-phosphofructokinase 1: pfkA (NXY11_16570); ATP-dependent phosphofructokinase / diphosphate-dependent phosphofructokinase: NXY11_20300.
4. D-Fructose 1,6-bisphosphate <=> Glycerone phosphate + D-Glyceraldehyde 3-phosphate (R01068, EC 4.1.2.13). Catalysed by fructose-bisphosphate aldolase, class II: NXY11_14395; fructose-bisphosphate aldolase, class I: NXY11_13000.
5. Glycerone phosphate <=> D-Glyceraldehyde 3-phosphate. D-Glyceraldehyde 3-phosphate <=> Glycerone phosphate (R01015, EC 5.3.1.1). Catalysed by triosephosphate isomerase (TIM): tpiA (NXY11_18865).
6. D-Glyceraldehyde 3-phosphate <=> 3-Phospho-D-glyceroyl phosphate. D-Glyceraldehyde 3-phosphate + Orthophosphate + NAD+ <=> 3-Phospho-D-glyceroyl phosphate + NADH + H+ (R01061, EC 1.2.1.12). Catalysed by glyceraldehyde 3-phosphate dehydrogenase (phosphorylating): gap (NXY11_03925).
7. 3-Phospho-D-glyceroyl phosphate <=> 3-Phospho-D-glycerate. ATP + 3-Phospho-D-glycerate <=> ADP + 3-Phospho-D-glyceroyl phosphate (R01512, EC 2.7.2.3). Catalysed by phosphoglycerate kinase: NXY11_10065.
8. 3-Phospho-D-glycerate <=> 2-Phospho-D-glycerate. 2-Phospho-D-glycerate <=> 3-Phospho-D-glycerate (R01518, EC 5.4.2.11, 5.4.2.12). Catalysed by 2,3-bisphosphoglycerate-dependent phosphoglycerate mutase: gpmA (NXY11_04055); 2,3-bisphosphoglycerate-independent phosphoglycerate mutase: gpmI (NXY11_24100); 2,3-bisphosphoglycerate-independent phosphoglycerate mutase: NXY11_03855.
9. 2-Phospho-D-glycerate <=> Phosphoenolpyruvate. 2-Phospho-D-glycerate <=> Phosphoenolpyruvate + H2O (R00658, EC 4.2.1.11). Catalysed by enolase 1/2/3: eno (NXY11_24470), eno (NXY11_26180).
10. Phosphoenolpyruvate => Pyruvate. ATP + Pyruvate <=> ADP + Phosphoenolpyruvate (R00200, EC 2.7.1.40). Catalysed by pyruvate kinase: pyk (NXY11_23380).

Gluconeogenesis, oxaloacetate => fructose-6P (module M00003, complete in this genome)
1. Oxaloacetate => Phosphoenolpyruvate. ATP + Oxaloacetate <=> ADP + Phosphoenolpyruvate + CO2 (R00341, EC 4.1.1.49). Catalysed by phosphoenolpyruvate carboxykinase (ATP): pckA (NXY11_20110).
2. Phosphoenolpyruvate <=> 2-Phospho-D-glycerate. Reaction R00658 (eno), as in step 9 of module M00001.
3. 2-Phospho-D-glycerate <=> 3-Phospho-D-glycerate. Reaction R01518 (gpmA, gpmI, NXY11_03855), as in step 8 of module M00001.
4. 3-Phospho-D-glycerate <=> 3-Phospho-D-glyceroyl phosphate. Reaction R01512 (NXY11_10065), as in step 7 of module M00001.
5. 3-Phospho-D-glyceroyl phosphate <=> D-Glyceraldehyde 3-phosphate. Reaction R01061 (gap), as in step 6 of module M00001.
6. D-Glyceraldehyde 3-phosphate <=> Glycerone phosphate. Reaction R01015 (tpiA), as in step 5 of module M00001.
7. Glycerone phosphate + D-Glyceraldehyde 3-phosphate <=> D-Fructose 1,6-bisphosphate. Reaction R01068 (NXY11_14395, NXY11_13000), as in step 4 of module M00001.
8. D-Fructose 1,6-bisphosphate => D-Fructose 6-phosphate. D-Fructose 1,6-bisphosphate + H2O <=> D-Fructose 6-phosphate + Orthophosphate (R00762, EC 3.1.3.11). Catalysed by fructose-1,6-bisphosphatase III: NXY11_16965.

Further reactions
* Pyruvate <=> Acetyl-CoA. 2 Reduced ferredoxin + Acetyl-CoA + CO2 + 2 H+ <=> 2 Oxidized ferredoxin + Pyruvate + CoA (R01196, EC 1.2.7.1, 1.2.7.11). Catalysed by 2-oxoglutarate/2-oxoacid ferredoxin oxidoreductase subunit alpha: NXY11_20155, NXY11_04915; 2-oxoglutarate/2-oxoacid ferredoxin oxidoreductase subunit beta: NXY11_20150, NXY11_04910; pyruvate-ferredoxin/flavodoxin oxidoreductase: nifJ (NXY11_11545).
* Enzyme N6-(dihydrolipoyl)lysine <=> Enzyme N6-(lipoyl)lysine. Enzyme N6-(dihydrolipoyl)lysine + NAD+ <=> Enzyme N6-(lipoyl)lysine + NADH + H+ (R07618, EC 1.8.1.4). Catalysed by dihydrolipoyl dehydrogenase: lpdA (NXY11_21620), lpdA (NXY11_07555).
* alpha-D-Glucose <=> beta-D-Glucose (R01602, EC 5.1.3.3). Catalysed by aldose 1-epimerase: NXY11_11410, NXY11_16505.
* beta-D-Glucose => beta-D-Glucose 6-phosphate. ATP + beta-D-Glucose <=> ADP + beta-D-Glucose 6-phosphate (R01600, EC 2.7.1.1, 2.7.1.2). Catalysed by hexokinase: NXY11_23470; glucokinase: NXY11_16385, NXY11_02425.
* alpha-D-Glucose 6-phosphate <=> beta-D-Glucose 6-phosphate (R02739, EC 5.3.1.9). Catalysed by glucose-6-phosphate isomerase: NXY11_02520; glucose-6-phosphate isomerase, archaeal: NXY11_02430, NXY11_02420.
* alpha-D-Glucose 6-phosphate <=> beta-D-Fructose 6-phosphate (R02740, EC 5.3.1.9). Catalysed by glucose-6-phosphate isomerase: NXY11_02520; glucose-6-phosphate isomerase, archaeal: NXY11_02430, NXY11_02420.
* D-Fructose 6-phosphate <=> D-Fructose 1,6-bisphosphate. Diphosphate + D-Fructose 6-phosphate <=> Orthophosphate + D-Fructose 1,6-bisphosphate (R00764, EC 2.7.1.90). Catalysed by diphosphate-dependent phosphofructokinase: NXY11_02880; ATP-dependent phosphofructokinase / diphosphate-dependent phosphofructokinase: NXY11_20300.
* Pyruvate <=> Phosphoenolpyruvate. ATP + Pyruvate + Orthophosphate <=> AMP + Phosphoenolpyruvate + Diphosphate (R00206, EC 2.7.9.1). Catalysed by pyruvate, orthophosphate dikinase: ppdK (NXY11_08640).
* Acetate => Acetyl-CoA. ATP + Acetate + CoA <=> AMP + Diphosphate + Acetyl-CoA (R00235, EC 6.2.1.1). Catalysed by acetyl-CoA synthetase: NXY11_00160.
* Ethanol <=> Acetaldehyde. Ethanol + NADP+ <=> Acetaldehyde + NADPH + H+ (R00746, EC 1.1.1.2). Catalysed by alcohol dehydrogenase (NADP+): NXY11_18260.
* Ethanol <=> Acetaldehyde. Ethanol + NAD+ <=> Acetaldehyde + NADH + H+ (R00754, EC 1.1.1.1). Catalysed by alcohol dehydrogenase: NXY11_05965.
* D-Glucose 1-phosphate => alpha-D-Glucose. D-Glucose 1-phosphate + H2O <=> alpha-D-Glucose + Orthophosphate (R00947, EC 3.1.3.10). Catalysed by glucose-1-phosphatase: NXY11_11215.
* D-Glucose 1-phosphate <=> alpha-D-Glucose 6-phosphate (R00959, EC 5.4.2.2). Catalysed by phosphoglucomutase: NXY11_00700.

Modules complete in this genome
* Glycolysis, core module involving three-carbon compounds (M00002)
* Gluconeogenesis, oxaloacetate => fructose-6P (M00003)
* Glycolysis (Embden-Meyerhof pathway), glucose => pyruvate (M00001)
* Pyruvate oxidation, pyruvate => acetyl-CoA (M00307)
